Organism: Solanum tuberosum
Source: MapMan bin assignment (PLAZA 5.0)

Genes assigned to this bin (3):
- PGSC0003DMG400027535
- PGSC0003DMG400007731
- LOC102600827 (40S ribosomal protein S25-2)

MapMan bin: Protein biosynthesis > ribosome biogenesis > small ribosomal subunit (SSU) > SSU proteome > component RPS25
Identifier: 17.1.3.1.26
Parent bin: Protein biosynthesis > ribosome biogenesis > small ribosomal subunit (SSU) > SSU proteome
